Organism: Xylanibacter ruminicola 23. Proteins placed by automatic annotation (unreviewed entries).

Other members. Genes: punA (PRU_0310, D5EWS8)

Pathway: purine nucleoside salvage (purine metabolism) in Xylanibacter ruminicola 23.
